A KEGG organism pathway
Organism: Thiomicrorhabdus lithotrophica (Prokaryotes > Bacteria > other Gammaproteobacteria > Thiomicrorhabdus)
The steps and any description are KEGG's general ones. This genome's genes are matched to them by orthology.

## Genes
- mutS (NR989_03350): DNA mismatch repair protein MutS [K03555]
- mutL (NR989_04850): DNA mismatch repair endonuclease MutL [K03572]
- uvrD (NR989_10720): DNA helicase II [K03657; EC 5.6.2.4]
- xseA (NR989_05695): exodeoxyribonuclease VII large subunit [K03601; EC 3.1.11.6]
- xseB (NR989_05690): exodeoxyribonuclease VII small subunit [K03602; EC 3.1.11.6]
- NR989_05855: DHH family phosphoesterase [K07462; EC 3.1.-.-]
- ssb (NR989_01970): single-stranded DNA-binding protein [K03111]
- dnaE (NR989_05065): DNA polymerase III subunit alpha [K02337; EC 2.7.7.7]
- dnaN (NR989_00010): DNA polymerase III subunit beta [K02338; EC 2.7.7.7]
- dnaX (NR989_08985): DNA polymerase III subunit gamma/tau [K02343; EC 2.7.7.7]
- holA (NR989_09525): DNA polymerase III subunit delta [K02340; EC 2.7.7.7]
- holB (NR989_04105): DNA polymerase III subunit delta' [K02341; EC 2.7.7.7]
- NR989_05115: 3'-5' exonuclease [K02342; EC 2.7.7.7]
- dnaQ (NR989_06730): DNA polymerase III subunit epsilon [K02342; EC 2.7.7.7]
- NR989_08615: 3'-5' exonuclease [K02342; EC 2.7.7.7]
- NR989_02610: DNA polymerase III subunit chi [K02339; EC 2.7.7.7]
- ligA (NR989_05805): NAD-dependent DNA ligase LigA [K01972; EC 6.5.1.2]
- NR989_09240: DNA adenine methylase [K06223; EC 2.1.1.72]

This pathway is Mismatch repair - Thiomicrorhabdus lithotrophica.
KEGG pathway tlh03430
Class: Genetic Information Processing > Replication and repair

DNA mismatch repair (MMR) is a highly conserved biological pathway that plays a key role in maintaining genomic stability. MMR corrects DNA mismatches generated during DNA replication, thereby preventing mutations from becoming permanent in dividing cells. MMR also suppresses homologous recombination and was recently shown to play a role in DNA damage signaling. Defects in MMR are associated with genome-wide instability, predisposition to certain types of cancer including HNPCC, resistance to certain chemotherapeutic agents, and abnormalities in meiosis and sterility in mammalian systems. The Escherichia coli MMR pathway has been extensively studied and is well characterized. In E. coli, the mismatch-activated MutS-MutL-ATP complex licenses MutH to incise the nearest unmethylated GATC sequence. UvrD and an exonuclease generate a gap. This gap is filled by pol III and DNA ligase. The GATC sites are then methylated by Dam. Several human MMR proteins have been identified based on their homology to E. coli MMR proteins. These include human homologs of MutS and MutL. Although E. coli MutS and MutL proteins are homodimers, human MutS and MutL homologs are heterodimers. The role of hemimethylated dGATC sites as a signal for strand discrimination is not conserved from E. coli to human. Human MMR is presumed to be nick-directed in vivo, and is thought to discriminate daughter and template strands using a strand-specific nick.
